MapMan bin: Phytohormone action > brassinosteroid > perception and signal transduction > receptor complex > co-receptor protein kinase (BAK/SERK)
Species: Glycine max
Database: MapMan bin assignment (MapMan store resource 533)
Identifier: 11.3.2.1.2
Parent bin: Phytohormone action > brassinosteroid > perception and signal transduction > receptor complex

Genes assigned to this bin (8):
- LOC100305355 (somatic embryogenesis receptor-like kinase-like protein)
- LOC100789884 (somatic embryogenesis receptor kinase 2)
- LOC100800522 (BRASSINOSTEROID INSENSITIVE 1-associated receptor kinase 1)
- LOC100801433 (BRASSINOSTEROID INSENSITIVE 1-associated receptor kinase 1)
- LOC100804180 (BRASSINOSTEROID INSENSITIVE 1-associated receptor kinase 1)
- LOC100804708 (BRASSINOSTEROID INSENSITIVE 1-associated receptor kinase 1)
- LOC100813918 (somatic embryogenesis receptor kinase 2)
- SERK1 (somatic embryogenesis receptor kinase)
